One subsystem of EMBL GEMs Caballeronia telluris, a genome-scale metabolic model of Caballeronia telluris: 4 reactions and 3 genes.
The model file names no subsystems; reactions are grouped by the subsystem or pathway that their identifiers have in BiGG, VMH, KEGG or MetaCyc, so a group may be only a fragment of its pathway.

1. Nicotinate-mononucleotide adenylyltransferase, EC 6.3.5.1
   ATP + Deamino-NAD+ + L-Glutamine + H2O -> AMP + L-Glutamate + H+ + Nicotinamide adenine dinucleotide + Diphosphate  (cytosol)
   Genes: WP_087632628.1 or WP_087632883.1

2. Nicotinamide ribonucleotide phosphohydrolase, EC 3.1.3.5
   H2O + NMN -> Phosphate + N Ribosylnicotinamide C11H15N2O5  (cytosol)
   Genes: WP_087629346.1

3. Nicotinate D-ribonucleotide synthase (ATP), EC 2.7.1.173
   ATP + Nicotinate D-ribonucleoside -> ADP + H+ + Nicotinate D-ribonucleotide  (cytosol)
   Genes: WP_087629346.1

4. 5'-nucleotidase, EC 3.1.3.5
   H2O + Nicotinate D-ribonucleotide -> Phosphate + Nicotinate D-ribonucleoside  (cytosol)

Genes: WP_087632628.1, WP_087632883.1, WP_087629346.1

Subsystem: NAD Metabolism